Organism: Actinomadura citrea. Proteins placed by automatic annotation (unreviewed entries).

Sub-pathway: D-xylulose 5-phosphate from L-arabinose (bacterial route)
Step 1 of 3: L-arabinose isomerase (EC 5.3.1.4). Genes: araA (BJ999_003948, A0A7Y9GBX3)
  beta-L-arabinopyranose = L-ribulose [RHEA:14821]
Step 2 of 3: ribulokinase (EC 2.7.1.16). Genes: BJ999_003946 (A0A7Y9GBT9)
  L-ribulose + ATP = L-ribulose 5-phosphate + ADP + H(+) [RHEA:22072]

Pathway: L-arabinose degradation via L-ribulose (carbohydrate degradation) in Actinomadura citrea.
